# Cell wall > pectin > rhamnogalacturonan II > synthesis > 2-keto-3-deoxymanno-octulosonic acid  (KDO) synthesis

Organism: Arabidopsis thaliana
Source: MapMan bin assignment (Mercator4 X4, Ensembl Plants 39)

Cell wall > pectin > rhamnogalacturonan II > synthesis > 2-keto-3-deoxymanno-octulosonic acid  (KDO) synthesis > KDO-8-phosphate synthase (2):
AtkdsA1, ATKDSA2

Cell wall > pectin > rhamnogalacturonan II > synthesis > 2-keto-3-deoxymanno-octulosonic acid  (KDO) synthesis > CMP-KDO synthetase (1):
- CKS (Nucleotide-diphospho-sugar transferases superfamily protein)

Identifier: 21.3.3.1.2
Parent bin: Cell wall > pectin > rhamnogalacturonan II > synthesis
Child terms with annotated genes: Cell wall > pectin > rhamnogalacturonan II > synthesis > 2-keto-3-deoxymanno-octulosonic acid  (KDO) synthesis > KDO-8-phosphate synthase (2); Cell wall > pectin > rhamnogalacturonan II > synthesis > 2-keto-3-deoxymanno-octulosonic acid  (KDO) synthesis > CMP-KDO synthetase (1)
